EMBL GEMs Halomonas desiderata SP1: Arginine and proline metabolism
Organism: Halomonas desiderata SP1
36 reactions and 39 genes.
The model file names no subsystems; reactions are grouped by the subsystem or pathway that their identifiers have in BiGG, VMH, KEGG or MetaCyc, so a group may be only a fragment of its pathway.

- N2-Acetyl-L-ornithine + H2O -> Acetate + Ornithine in the cytosol. Acetylornithine deacetylase (EC 3.5.1.16), encoded by WP_086511020.1.
- Carbamoyl phosphate + Ornithine <-> L-Citrulline + H+ + Phosphate in the cytosol. Ornithine carbamoyltransferase (EC 2.1.3.3), encoded by WP_086510014.1.
- L-Aspartate + ATP + L-Citrulline -> AMP + N(omega)-(L-Arginino)succinate + H+ + Diphosphate in the cytosol. Argininosuccinate synthase (EC 6.3.4.5), encoded by WP_086510012.1.
- N(omega)-(L-Arginino)succinate <-> L-Arginine + Fumarate in the cytosol. Argininosuccinate lyase (EC 4.3.2.1), encoded by argH.
- L-Arginine + H+ -> Agmatine + CO2 in the cytosol. Arginine decarboxylase (EC 4.1.1.19), encoded by WP_086508661.1 or WP_086510138.1.
- Agmatine + H2O -> Putrescine + Urea in the cytosol. Agmatinase (EC 3.5.3.11), encoded by WP_086507981.1.
- 2-Oxoglutarate + Putrescine -> 4-Aminobutanal + L-Glutamate in the cytosol. Putrescine Transaminase (EC 2.6.1.82), no gene assigned.
- 4-Aminobutanal + H2O + NAD+ -> 4-Aminobutanoate + 2 H+ + NADH in the cytosol. Aminobutyraldehyde dehydrogenase (EC 1.2.1.3), encoded by WP_086509055.1.
- 4-Aminobutanoate + 2-Oxoglutarate -> L-Glutamate + Succinic semialdehyde in the cytosol. 4-aminobutyrate transaminase (EC 2.6.1.19), encoded by gabT.
- Acetyl-CoA + L-Glutamate -> N-Acetyl-L-glutamate + CoA + H+ in the cytosol. N-acetylglutamate synthase (EC 2.3.1.1), encoded by WP_086508388.1 or argA.
- N-Acetyl-L-glutamate + ATP -> N-Acetyl-L-glutamyl 5-phosphate + ADP in the cytosol. Acetylglutamate kinase (EC 2.7.2.8), encoded by argB.
- N-Acetyl-L-glutamate 5-semialdehyde + NADP+ + Phosphate <-> N-Acetyl-L-glutamyl 5-phosphate + H+ + NADPH in the cytosol. N-acetyl-g-glutamyl-phosphate reductase (EC 1.2.1.38), encoded by WP_086510219.1.
- N2-Acetyl-L-ornithine + 2-Oxoglutarate <-> N-Acetyl-L-glutamate 5-semialdehyde + L-Glutamate in the cytosol. Acetylornithine transaminase (EC 2.6.1.11), encoded by C4S71_RS05545.
- N-Acetyl-L-glutamate 5-semialdehyde + H2O -> Acetate + L-Glutamate 5-semialdehyde in the cytosol. N-acetylornithine deacetylase, encoded by WP_086511020.1.
- L-Glutamate 5-semialdehyde -> 1-Pyrroline-5-carboxylate + H+ + H2O in the cytosol. L-glutamate 5-semialdehyde dehydratase (spontaneous), spontaneous (no gene).
- 1-Pyrroline-5-carboxylate + 2 H2O + NAD+ -> L-Glutamate + H+ + NADH in the cytosol. 1-pyrroline-5-carboxylate dehydrogenase (EC 1.5.1.12), encoded by WP_086510760.1.
- ATP + L-Glutamate -> ADP + L-Glutamate 5-phosphate in the cytosol. Glutamate 5-kinase (EC 2.7.2.11), encoded by WP_086508023.1.
- L-Glutamate 5-phosphate + H+ + NADPH -> L-Glutamate 5-semialdehyde + NADP+ + Phosphate in the cytosol. Glutamate-5-semialdehyde dehydrogenase (EC 1.2.1.41), encoded by WP_086508696.1.
- 1-Pyrroline-5-carboxylate + 2 H+ + NADPH -> NADP+ + L-Proline in the cytosol. Pyrroline-5-carboxylate reductase (EC 1.5.1.2), encoded by proC.
- FAD + L-Proline -> 1-Pyrroline-5-carboxylate + FADH2 + H+ in the cytosol. Proline dehydrogenase (EC 1.5.99.8), encoded by WP_086510760.1.
- H+ + NADH + Succinic semialdehyde <-> Gamma-hydroxybutyrate + NAD+ in the cytosol. Gamma-hydroxybutyrate dehydrogenase (NADH) (EC 1.1.1.61), encoded by WP_086511773.1.
- H2O + NAD+ + Succinic semialdehyde -> 2 H+ + NADH + Succinate in the cytosol. Succinate-semialdehyde dehydrogenase (NAD) (EC 1.2.1.24), encoded by WP_086508338.1 or WP_086511782.1 or WP_086511804.1.
- H2O + NADP+ + Succinic semialdehyde -> 2 H+ + NADPH + Succinate in the cytosol. Succinate-semialdehyde dehydrogenase (NADP) (EC 1.2.1.79), encoded by WP_086508338.1 or WP_086511804.1.
- L-Arginine + Pyruvate <-> L-Alanine + 2-Oxoarginine in the cytosol. L Arginine pyruvate transaminase (EC 2.6.1.84), encoded by WP_086511458.1.
- H+ + 2-Oxoarginine -> CO2 + 4-Guanidinobutanal in the cytosol. Oxoarginine decarboxylase (EC 4.1.1.75), encoded by WP_086509739.1.
- H2O + NAD+ + 4-Guanidinobutanal -> 2 H+ + NADH + 4 Guanidinobutanoate in the cytosol. 4 Guanidinobutanoate (EC 1.2.1.54), encoded by WP_086509869.1.
- H2O + 4 Guanidinobutanoate -> 4-Aminobutanoate + Urea in the cytosol. 4-Guanidinobutanoate amidinohydrolase (EC 3.5.3.7), encoded by WP_086509701.1.
- L-Arginine + Succinyl-CoA -> CoA + H+ + N2-Succinyl-L-arginine in the cytosol. Arginine succinyltransferase (EC 2.3.1.109), encoded by C4S71_RS05550 or astA.
- 2 H+ + 2 H2O + N2-Succinyl-L-arginine -> CO2 + 2 Ammonium + N2-Succinyl-L-ornithine in the cytosol. Succinylarginine dihydrolase (EC 3.5.3.23), encoded by C4S71_RS05545 or astB.
- 2-Oxoglutarate + N2-Succinyl-L-ornithine -> L-Glutamate + N2-Succinyl-L-glutamate 5-semialdehyde in the cytosol. Succinylornithine transaminase (EC 2.6.1.81), encoded by C4S71_RS05545.
- H2O + NAD+ + N2-Succinyl-L-glutamate 5-semialdehyde -> 2 H+ + NADH + N2-Succinyl-L-glutamate in the cytosol. Succinylglutamic semialdehyde dehydrogenase (EC 1.2.1.71), encoded by WP_086508153.1 or WP_086509101.1.
- H2O + N2-Succinyl-L-glutamate -> L-Glutamate + Succinate in the cytosol. Succinylglutamate desuccinylase (EC 3.5.1.96), encoded by C4S71_RS06425.
- Ornithine -> Ammonium + L-Proline in the cytosol. Ornithine cyclodeaminase (EC 4.3.1.12), encoded by WP_086510077.1 or WP_086511985.1.
- H2O + L-Prolinylglycine -> Glycine + L-Proline in the cytosol. Aminopeptidase (pro-gly), encoded by WP_086508069.1 or WP_086508648.1 or WP_086511593.1.
- L-Arginine + H+ -> Agmatine + CO2 in the periplasm. Arginine decarboxylase (EC 4.1.1.19), encoded by WP_086508661.1.
- 2 ATP + L-Glutamine + H2O + Bicarbonate -> 2 ADP + Carbamoyl phosphate + L-Glutamate + 2 H+ + Phosphate in the cytosol. Carbamoyl-phosphate synthase (glutamine-hydrolysing) (EC 6.3.5.5), encoded by WP_086510467.1 or WP_086510468.1 or (WP_086510467.1 and WP_086510468.1).